Cell cycle organisation > DNA replication > elongation
Triticum dicoccoides, MapMan bin assignment (PLAZA 5.0)

Identifier: 13.2.3
Parent bin: Cell cycle organisation > DNA replication
Child terms with annotated genes: Cell cycle organisation > DNA replication > elongation > DNA polymerase alpha complex (6); Cell cycle organisation > DNA replication > elongation > DNA polymerase delta complex (11); Cell cycle organisation > DNA replication > elongation > DNA polymerase epsilon complex (8); Cell cycle organisation > DNA replication > elongation > DNA-tracking platform (12); Cell cycle organisation > DNA replication > elongation > single-stranded-DNA binding RPA complex (19)

Cell cycle organisation > DNA replication > elongation > DNA polymerase alpha complex (6):
LOC119340448, LOC119354964, LOC119364099, TRIDC1AG034280, TRIDC3AG054590, TRIDC7BG056250

Cell cycle organisation > DNA replication > elongation > DNA polymerase delta complex (11):
LOC119286491, LOC119295286, LOC119302497, LOC119303922, LOC119311181, TRIDC1AG050320, TRIDC1BG057170, TRIDC2AG067730, TRIDC3AG017540, TRIDC3BG022140, TRIDC4BG054140

Cell cycle organisation > DNA replication > elongation > DNA polymerase epsilon complex (8):
TRIDC5BG006010, LOC119267304, LOC119287186, TRIDC1AG019630, TRIDC4BG000280, TRIDC1BG025440, LOC119275171, TRIDC3BG004500

Cell cycle organisation > DNA replication > elongation > DNA-tracking platform (12):
LOC119312140, LOC119358119, LOC119365173, TRIDC6BG065280, TRIDC6AG048370, LOC119303483, TRIDC5AG018170, TRIDC6BG056530, TRIDC7BG046650, LOC119318411, TRIDC7AG053900, TRIDC2BG055760

Cell cycle organisation > DNA replication > elongation > single-stranded-DNA binding RPA complex (19):
LOC119267835 LOC119267905 LOC119275770 LOC119284924 LOC119291212 LOC119316950 LOC119317205 LOC119318685 LOC119324153 LOC119324942 LOC119325553 LOC119359554 LOC119364499 TRIDC1AG015700 TRIDC3BG027840 TRIDC6AG050210 TRIDC6BG058750 TRIDC7AG060280 TRIDC7BG053330
